Ubiquinone and other terpenoid-quinone biosynthesis in Ciona intestinalis
Subsystem of Path2Models BMID000000140496, a genome-scale metabolic model of Ciona intestinalis. It holds 17 reactions and 9 genes.
The model assigns no subsystems; reactions are grouped by the KEGG pathway of their KEGG reaction, so a group may be only a fragment of its pathway. Arrows are two-way because the pipeline did not curate directions.

- S-adenosyl-L-homocysteine + 3-Polyprenyl-4-hydroxy-5-methoxybenzoate <=> S-adenosyl-L-methionine + 3-Polyprenyl-4,5-dihydroxybenzoate in the intracellular. S-adenosyl-L-methionine:3-Polyprenyl-4,5-dihydroxylate 5-O-methyltransferase (EC 2.1.1.114), encoded by LOC100180451.
- H(+) + S-adenosyl-L-homocysteine + 3-all-trans-hexaprenyl-4-hydroxy-5-methoxybenzoate <=> S-adenosyl-L-methionine + 3-all-trans-hexaprenyl-4,5-dihydroxybenzoate in the intracellular. S-adenosyl-L-methionine:3-hexaprenyl-4,5-dihydroxylate O-methyltransferase (EC 2.1.1.114), encoded by LOC100180451.
- S-adenosyl-L-homocysteine + 2-Polyprenyl-3-methyl-6-methoxy-1,4-benzoquinone <=> S-adenosyl-L-methionine + 2-Polyprenyl-6-methoxy-1,4-benzoquinone in the intracellular. R08774 (EC 2.1.1.201), encoded by LOC100179275.
- H2O + 2-Polyprenyl-6-methoxy-1,4-benzoquinone <=> dioxygen + 2-Polyprenyl-6-methoxyphenol in the intracellular. R08773 (EC 1.14.13.-), encoded by LOC100175080.
- H2O + 2-hexaprenyl-6-methoxy-1,4-benzoquinone <=> dioxygen + 2-hexaprenyl-6-methoxyphenol in the intracellular. R04982 (EC 1.14.13.-), encoded by LOC100175080.
- H2O + NADP(+) + 2-Polyprenyl-3-methyl-5-hydroxy-6-methoxy-1,4-benzoquinone <=> H(+) + dioxygen + NADPH + 2-Polyprenyl-3-methyl-6-methoxy-1,4-benzoquinone in the intracellular. R08775 (EC 1.14.13.-), encoded by LOC100177404.
- H(+) + H2O + NADP(+) + 2-Hexaprenyl-3-methyl-5-hydroxy-6-methoxy-1,4-benzoquinone <=> H(+) + dioxygen + NADPH + 2-Hexaprenyl-3-methyl-6-methoxy-1,4-benzoquinone in the intracellular. R04984 (EC 1.14.13.-), encoded by LOC100177404.
- H(+) + S-adenosyl-L-homocysteine + 2-Hexaprenyl-3-methyl-6-methoxy-1,4-benzoquinone <=> S-adenosyl-L-methionine + 2-hexaprenyl-6-methoxy-1,4-benzoquinone in the intracellular. R04983 (EC 2.1.1.201), encoded by LOC100179275.
- S-adenosyl-L-homocysteine + Ubiquinone <=> S-adenosyl-L-methionine + 2-Polyprenyl-3-methyl-5-hydroxy-6-methoxy-1,4-benzoquinone in the intracellular. R08781 (EC 2.1.1.114, 2.1.1.64), encoded by LOC100180451.
- Ubiquinone-6 + S-adenosyl-L-homocysteine <=> S-adenosyl-L-methionine + 2-Hexaprenyl-3-methyl-5-hydroxy-6-methoxy-1,4-benzoquinone in the intracellular. S-adenosyl-L-methionine:2-hexaprenyl-3-methyl-5-hydroxy-6-methoxy-1,4-benzoquinone 3-O-methyltransferase (EC 2.1.1.114), encoded by LOC100180451.
- H(+) + S-adenosyl-L-homocysteine + Ubiquinone-9 <=> S-adenosyl-L-methionine + 3-demethylubiquinone-9 in the intracellular. S-adenosyl-L-methionine:2-nonaprenyl-3-methyl-5-hydroxy-6-methoxy-1,4-benzoquinone 3-O-methyltransferase (EC 2.1.1.64), encoded by LOC100180451.
- H2O + 2,3-epoxyphylloquinone + Gla protein <=> CO(2) + phyllohydroquinone + dioxygen + Gla protein precursor in the intracellular. peptidyl-glutamate 4-carboxylase (2-methyl-3-phytyl-1,4-naphthoquinone-epoxidizing) (EC 4.1.1.90), encoded by ggcx.
- H2O + Gla protein + 2,3-Epoxymenaquinone <=> CO(2) + dioxygen + Menaquinol + Gla protein precursor in the intracellular. peptidyl-glutamate 4-carboxylase (menaquinone-epoxidizing) (EC 4.1.1.90), encoded by ggcx.
- 2-oxoglutarate + L-tyrosine zwitterion <=> 3-(4-hydroxyphenyl)pyruvate + L-glutamate in the intracellular. L-tyrosine:2-oxoglutarate aminotransferase (EC 2.6.1.1, 2.6.1.5, 2.6.1.57, 2.6.1.9), encoded by LOC100183684 or LOC100179315 or LOC100184965.
- H(+) + diphosphate(3-) + 4-Hydroxy-3-polyprenylbenzoate <=> 4-hydroxybenzoate + all-trans-Polyprenyl diphosphate in the intracellular. Polyisopentenylpyrolinate:4-hydroxybenzoate nonaprenyltransferase (EC 2.5.1.-, 2.5.1.39), encoded by LOC100178794.
- all-trans-Hexaprenyl diphosphate + 4-hydroxybenzoate <=> diphosphate(3-) + 3-hexaprenyl-4-hydroxybenzoate in the intracellular. R05616 (EC 2.5.1.-, 2.5.1.39), encoded by LOC100178794.
- H(+) + diphosphate(3-) + nonaprenyl-4-hydroxybenzoate <=> 4-hydroxybenzoate + Solanesyl diphosphate in the intracellular. solanesyl-diphosphate:4-hydroxybenzoate nonaprenyltransferase (EC 2.5.1.39), encoded by LOC100178794.

Genes: LOC100178794, LOC100180451, LOC100183684, LOC100179315, LOC100184965, LOC100175080, LOC100179275, LOC100177404, ggcx